# RNA processing > pre-mRNA splicing > spliceosome-associated non-snRNP MOS4-associated complex (MAC) > core components

Organism: Lonicera japonica
Source: MapMan bin assignment (PLAZA 5.0)

RNA processing > pre-mRNA splicing > spliceosome-associated non-snRNP MOS4-associated complex (MAC) > core components > component MOS4 (1):
- Lj9A422G65

RNA processing > pre-mRNA splicing > spliceosome-associated non-snRNP MOS4-associated complex (MAC) > core components > component CDC5/MAC1 (1):
- Lj5A229T67

RNA processing > pre-mRNA splicing > spliceosome-associated non-snRNP MOS4-associated complex (MAC) > core components > component PRL1/MAC2 (1):
Lj7A515T86

RNA processing > pre-mRNA splicing > spliceosome-associated non-snRNP MOS4-associated complex (MAC) > core components > component MAC3 (1):
- Lj3A648G42

Identifier: 16.2.5.1
Parent bin: RNA processing > pre-mRNA splicing > spliceosome-associated non-snRNP MOS4-associated complex (MAC)
Child terms with annotated genes: RNA processing > pre-mRNA splicing > spliceosome-associated non-snRNP MOS4-associated complex (MAC) > core components > component MOS4 (1); RNA processing > pre-mRNA splicing > spliceosome-associated non-snRNP MOS4-associated complex (MAC) > core components > component CDC5/MAC1 (1); RNA processing > pre-mRNA splicing > spliceosome-associated non-snRNP MOS4-associated complex (MAC) > core components > component PRL1/MAC2 (1); RNA processing > pre-mRNA splicing > spliceosome-associated non-snRNP MOS4-associated complex (MAC) > core components > component MAC3 (1)
